Thymidylate biosynthesis in Gelria Kuro-4

Genome GCF_019668485.1 (Clostridia); 4 of 7 orthologous groups present.

- NrdD, Anaerobic ribonucleoside-triphosphate reductase (COG1328; EC 1.1.98.6): K5554_RS12550 (WP_221038801.1, 704 aa)
  a ribonucleoside 5'-triphosphate + formate + H(+) = a 2'-deoxyribonucleoside 5'-triphosphate + CO2 + H2O
- Dut, dUTP pyrophosphatase (dUTPase) (COG0756; EC 3.6.1.23): K5554_RS08845 (WP_221038146.1, 147 aa)
  dUTP + H2O = dUMP + diphosphate + H(+)
- ThyX, Thymidylate synthase, FAD-dependent (COG1351; EC 2.1.1.148): K5554_RS00520 (WP_221039238.1, 231 aa)
  dUMP + (6R)-5,10-methylene-5,6,7,8-tetrahydrofolate + NADPH + H(+) = dTMP + (6S)-5,6,7,8-tetrahydrofolate + NADP(+)
- Tmk, Thymidylate kinase (COG0125; EC 2.7.4.9): K5554_RS02315 (WP_221039554.1, 208 aa)
  dTMP + ATP = dTDP + ADP
Not found in this genome: Dcd (COG0717), Dut2 (COG4508), ThyA (COG0207)
